A KEGG organism pathway
Organism: Haliaeetus albicilla (white-tailed eagle) (Eukaryotes > Animals > Birds > Accipitriformes)
Projected from a reference pathway through KEGG orthologs, so not all of it need apply to this organism.

Reaction sequence 1
1) Uracil <=> 5,6-Dihydrouracil. 5,6-Dihydrouracil + NADP+ <=> Uracil + NADPH + H+ (R00978, EC 1.3.1.2). Catalysed by dihydropyrimidine dehydrogenase (NADP+): DPYD (104324167).
2) 5,6-Dihydrouracil <=> 3-Ureidopropionate. 5,6-Dihydrouracil + H2O <=> 3-Ureidopropionate (R02269, EC 3.5.2.2). Catalysed by dihydropyrimidinase: DPYS (104317705).
3) 3-Ureidopropionate => beta-Alanine. 3-Ureidopropionate + H2O <=> beta-Alanine + CO2 + Ammonia (R00905, EC 3.5.1.6). Catalysed by beta-ureidopropionase: UPB1 (104310979).
4) New starting compound: Thymine <=> (R)-5,6-Dihydrothymine. (R)-5,6-Dihydrothymine + NADP+ <=> Thymine + NADPH + H+ (R01415, EC 1.3.1.2). Catalysed by dihydropyrimidine dehydrogenase (NADP+): DPYD.
5) (R)-5,6-Dihydrothymine <=> (R)-3-Ureidoisobutyrate. (R)-5,6-Dihydrothymine + H2O <=> (R)-3-Ureidoisobutyrate (R03055, EC 3.5.2.2). Catalysed by dihydropyrimidinase: DPYS.
6) (R)-3-Ureidoisobutyrate => (R)-3-Amino-2-methylpropanoate. (R)-3-Ureidoisobutyrate + H2O <=> (R)-3-Amino-2-methylpropanoate + CO2 + Ammonia (R04666, EC 3.5.1.6). Catalysed by beta-ureidopropionase: UPB1.

Reaction sequence 2
1) UDP => dUDP. dUDP + Thioredoxin disulfide + H2O <=> Thioredoxin + UDP (R02018, EC 1.17.4.1). Catalysed by ribonucleoside-diphosphate reductase subunit M1: RRM1 (104311412); ribonucleoside-diphosphate reductase subunit M2: RRM2 (104323396), RRM2B (104311054).
2) dUDP <=> dUTP. ATP + dUDP <=> ADP + dUTP (R02331, EC 2.7.4.6). Catalysed by nucleoside-diphosphate kinase: 104310556, NME7 (104315613), NME2 (104312271), NME3 (104318684); adenylate/nucleoside-diphosphate kinase: 104312495.
3) dUTP => dUMP. dUTP + H2O <=> dUMP + Diphosphate (R02100, EC 3.6.1.23). Catalysed by dUTP diphosphatase: DUT (104320504).
4) dUMP => dTMP. dUMP + 5,10-Methylenetetrahydrofolate <=> Dihydrofolate + dTMP (R02101, EC 2.1.1.45). Catalysed by thymidylate synthase: TYMS (104317594).
5) dTMP => dTDP. ATP + dTMP <=> ADP + dTDP (R02094, EC 2.7.4.9). Catalysed by dTMP kinase: DTYMK (104315392).
6) dTDP <=> dTTP. ATP + dTDP <=> ADP + dTTP (R02093, EC 2.7.4.6). Catalysed by nucleoside-diphosphate kinase: 104310556, NME7, NME2, NME3; adenylate/nucleoside-diphosphate kinase: 104312495.

Reaction sequence 3
1) UMP <=> UDP. ATP + UMP <=> ADP + UDP (R00158, EC 2.7.4.14). Catalysed by UMP-CMP kinase: CMPK1 (104320289); UMP-CMP kinase 2, mitochondrial: CMPK2 (104323794).
2) UDP <=> UTP. ATP + UDP <=> ADP + UTP (R00156, EC 2.7.4.6). Catalysed by nucleoside-diphosphate kinase: 104310556, NME7, NME2, NME3; adenylate/nucleoside-diphosphate kinase: 104312495.
3) UTP => CTP. ATP + UTP + Ammonia <=> ADP + Orthophosphate + CTP (R00571, EC 6.3.4.2). Catalysed by CTP synthase: CTPS2 (104314044), CTPS1 (104323007). Alternatively: ATP + UTP + L-Glutamine + H2O <=> ADP + Orthophosphate + CTP + L-Glutamate (R00573, EC 6.3.4.2). Catalysed by CTP synthase: CTPS2, CTPS1.
4) CTP <=> CDP. ATP + CDP <=> ADP + CTP (R00570, EC 2.7.4.6). Catalysed by nucleoside-diphosphate kinase: 104310556, NME7, NME2, NME3; adenylate/nucleoside-diphosphate kinase: 104312495.

Reaction sequence 4
1) ADP => dADP. dADP + Thioredoxin disulfide + H2O <=> Thioredoxin + ADP (R02017, EC 1.17.4.1). Catalysed by ribonucleoside-diphosphate reductase subunit M1: RRM1; ribonucleoside-diphosphate reductase subunit M2: RRM2, RRM2B.
2) dADP => dATP. ATP + dADP <=> ADP + dATP (R01137, EC 2.7.4.6). Catalysed by nucleoside-diphosphate kinase: 104310556, NME7, NME2, NME3; adenylate/nucleoside-diphosphate kinase: 104312495.
3) New starting compound: GDP => dGDP. dGDP + Thioredoxin disulfide + H2O <=> GDP + Thioredoxin (R02019, EC 1.17.4.1). Catalysed by ribonucleoside-diphosphate reductase subunit M1: RRM1; ribonucleoside-diphosphate reductase subunit M2: RRM2, RRM2B.
4) dGDP => dGTP. ATP + dGDP <=> ADP + dGTP (R01857, EC 2.7.4.6). Catalysed by nucleoside-diphosphate kinase: 104310556, NME7, NME2, NME3; adenylate/nucleoside-diphosphate kinase: 104312495.
5) New starting compound: CDP => dCDP. dCDP + Thioredoxin disulfide + H2O <=> Thioredoxin + CDP (R02024, EC 1.17.4.1). Catalysed by ribonucleoside-diphosphate reductase subunit M1: RRM1; ribonucleoside-diphosphate reductase subunit M2: RRM2, RRM2B.
6) dCDP <=> dCTP. ATP + dCDP <=> ADP + dCTP (R02326, EC 2.7.4.6). Catalysed by nucleoside-diphosphate kinase: 104310556, NME7, NME2, NME3; adenylate/nucleoside-diphosphate kinase: 104312495.
7) New starting compound: UDP => dUDP. Reaction R02018 (RRM1, RRM2, RRM2B), as in step 1 of reaction sequence 2.
8) dUDP <=> dUTP. Reaction R02331 (104310556, NME7, NME2, NME3, 104312495), as in step 2 of reaction sequence 2.

Further reactions
  Orotate + 5-Phospho-alpha-D-ribose 1-diphosphate <=> Orotidine 5'-phosphate. Orotidine 5'-phosphate + Diphosphate <=> Orotate + 5-Phospho-alpha-D-ribose 1-diphosphate (R01870, EC 2.4.2.10). Catalysed by uridine monophosphate synthetase: UMPS (104311705).
  Orotidine 5'-phosphate => UMP. Orotidine 5'-phosphate <=> UMP + CO2 (R00965, EC 4.1.1.23). Catalysed by uridine monophosphate synthetase: UMPS.
  UMP => Uridine. UMP + H2O <=> Uridine + Orthophosphate (R00963, EC 3.1.3.5). Catalysed by 5'-nucleotidase: NT5C (104319226), NT5C1A (104311309), NT5C2 (104314444), 104317999, NT5M (104318524), NT5C1B (104311757).
  Uridine => UMP. ATP + Uridine <=> ADP + UMP (R00964, EC 2.7.1.48). Catalysed by uridine kinase: UCK2 (104319798), UCK1 (104311498).
  Uracil <=> Pseudouridine 5'-phosphate. Uracil + D-Ribose 5-phosphate <=> Pseudouridine 5'-phosphate + H2O (R01055, EC 4.2.1.70). Catalysed by pseudouridylate synthase / pseudouridine kinase: 104324611.
  Uridine => UMP. UTP + Uridine <=> UDP + UMP (R00967). Catalysed by uridine kinase: UCK2, UCK1.
  Uridine => UMP. GTP + Uridine <=> GDP + UMP (R00968, EC 2.7.1.48). Catalysed by uridine kinase: UCK2, UCK1.
  Uridine => UMP. ITP + Uridine <=> IDP + UMP (R00970). Catalysed by uridine kinase: UCK2, UCK1.
  Uridine <=> Uracil. Uridine + Orthophosphate <=> Uracil + alpha-D-Ribose 1-phosphate (R01876, EC 2.4.2.3). Catalysed by uridine phosphorylase: UPP1 (104311886), UPP2 (104316185).
  Uridine => UMP. dGTP + Uridine <=> dGDP + UMP (R01880). Catalysed by uridine kinase: UCK2, UCK1.
  Uridine => UMP. dTTP + Uridine <=> dTDP + UMP (R02097). Catalysed by uridine kinase: UCK2, UCK1.
  Uridine => UMP. dCTP + Uridine <=> dCDP + UMP (R02327). Catalysed by uridine kinase: UCK2, UCK1.
  Uridine => UMP. dUTP + Uridine <=> dUDP + UMP (R02332). Catalysed by uridine kinase: UCK2, UCK1.
  UDP => UMP. UDP + H2O <=> UMP + Orthophosphate (R00155, EC 3.6.1.5, 3.6.1.6). Catalysed by apyrase: ENTPD1 (104319739), ENTPD3 (104322213), 104322864; ectonucleoside triphosphate diphosphohydrolase 5/6: ENTPD5 (104311922), ENTPD6 (104318163); soluble calcium-activated nucleotidase 1: CANT1 (104325989); ectonucleoside triphosphate diphosphohydrolase 4: ENTPD4 (104318668).
  dUMP => dUDP. ATP + dUMP <=> ADP + dUDP (R02098, EC 2.7.4.9). Catalysed by dTMP kinase: DTYMK.
  dUMP => Deoxyuridine. dUMP + H2O <=> Deoxyuridine + Orthophosphate (R02102, EC 3.1.3.5, 3.1.3.89). Catalysed by 5'-nucleotidase: NT5C, NT5C1A, NT5C2, 104317999, NT5M, NT5C1B; 5'-deoxynucleotidase: HDDC2 (104313650).
  Deoxyuridine => dUMP. ATP + Deoxyuridine <=> ADP + dUMP (R02099, EC 2.7.1.21). Catalysed by thymidine kinase: TK2 (104320628), TK1 (104317427).
  Deoxyuridine <=> Uracil. Deoxyuridine + Orthophosphate <=> Uracil + 2-Deoxy-D-ribose 1-phosphate (R02484, EC 2.4.2.3). Catalysed by uridine phosphorylase: UPP1, UPP2.
  dTMP => Thymidine. dTMP + H2O <=> Thymidine + Orthophosphate (R01569, EC 3.1.3.5, 3.1.3.89). Catalysed by 5'-nucleotidase: NT5C, NT5C1A, NT5C2, 104317999, NT5M, NT5C1B; 5'-deoxynucleotidase: HDDC2.
  Thymidine => dTMP. ATP + Thymidine <=> ADP + dTMP (R01567, EC 2.7.1.21). Catalysed by thymidine kinase: TK2, TK1.
  dTDP => dTMP. dTDP + H2O <=> dTMP + Orthophosphate (R02092, EC 3.6.1.5). Catalysed by apyrase: ENTPD1, ENTPD3, 104322864.
  dTTP => dTDP. dTTP + H2O <=> dTDP + Orthophosphate (R02095, EC 3.6.1.5). Catalysed by apyrase: ENTPD1, ENTPD3, 104322864.
  dTTP => dTMP. dTTP + H2O <=> dTMP + Diphosphate (R11323, EC 3.6.1.9, 3.6.1.-). Catalysed by ectonucleotide pyrophosphatase/phosphodiesterase family member 1/3: ENPP3 (104321301), ENPP1 (104323926); putative bifunctional nucleoside triphosphate pyrophosphatase / methyltransferase: ASMTL (104315930).
  UTP => UDP. UTP + H2O <=> UDP + Orthophosphate (R00159, EC 3.6.1.5). Catalysed by apyrase: ENTPD1, ENTPD3, 104322864.
  UTP => UMP. UTP + H2O <=> UMP + Diphosphate (R00662, EC 3.6.1.9, 3.6.1.-). Catalysed by ectonucleotide pyrophosphatase/phosphodiesterase family member 1/3: ENPP3, ENPP1; putative bifunctional nucleoside triphosphate pyrophosphatase / methyltransferase: ASMTL.
  CTP => CMP. CTP + H2O <=> CMP + Diphosphate (R00515, EC 3.6.1.9, 3.6.1.-). Catalysed by ectonucleotide pyrophosphatase/phosphodiesterase family member 1/3: ENPP3, ENPP1; putative bifunctional nucleoside triphosphate pyrophosphatase / methyltransferase: ASMTL.
  Cytidine => CMP. ATP + Cytidine <=> ADP + CMP (R00513, EC 2.7.1.48). Catalysed by uridine kinase: UCK2, UCK1.
  CMP => Cytidine. CMP + H2O <=> Cytidine + Orthophosphate (R00511, EC 3.1.3.5, 3.1.3.91). Catalysed by 5'-nucleotidase: NT5C, NT5C1A, NT5C2, 104317999, NT5M, NT5C1B; 7-methylguanosine nucleotidase: NT5C3A (104319168), NT5C3B (104314625).
  Cytidine => CMP. UTP + Cytidine <=> UDP + CMP (R00516). Catalysed by uridine kinase: UCK2, UCK1.
  CMP <=> CDP. ATP + CMP <=> ADP + CDP (R00512, EC 2.7.4.14). Catalysed by UMP-CMP kinase: CMPK1; UMP-CMP kinase 2, mitochondrial: CMPK2.
  CDP => CMP. CDP + H2O <=> CMP + Orthophosphate (R00514, EC 3.6.1.5). Catalysed by apyrase: ENTPD1, ENTPD3, 104322864.
  dCMP => dUMP. dCMP + H2O <=> dUMP + Ammonia (R01663, EC 3.5.4.12). Catalysed by dCMP deaminase: DCTD (104320971).
  dCMP => Deoxycytidine. dCMP + H2O <=> Deoxycytidine + Orthophosphate (R01664, EC 3.1.3.5, 3.1.3.89). Catalysed by 5'-nucleotidase: NT5C, NT5C1A, NT5C2, 104317999, NT5M, NT5C1B; 5'-deoxynucleotidase: HDDC2.
  Deoxycytidine => dCMP. ATP + Deoxycytidine <=> ADP + dCMP (R01666, EC 2.7.1.74). Catalysed by deoxycitidine/deoxyadenosine/deoxyguanosine kinase: DCK (104311230), 104311589.
  dCMP <=> dCDP. ATP + dCMP <=> ADP + dCDP (R01665, EC 2.7.4.14). Catalysed by UMP-CMP kinase: CMPK1; UMP-CMP kinase 2, mitochondrial: CMPK2.
  2'-Deoxy-5-hydroxymethylcytidine-5'-diphosphate => 2'-Deoxy-5-hydroxymethylcytidine-5'-triphosphate. 2'-Deoxy-5-hydroxymethylcytidine-5'-diphosphate + ATP <=> 2'-Deoxy-5-hydroxymethylcytidine-5'-triphosphate + ADP (R00139, EC 2.7.4.6). Catalysed by nucleoside-diphosphate kinase: 104310556, NME7, NME2, NME3.
  Cytidine => CMP. GTP + Cytidine <=> GDP + CMP (R00517, EC 2.7.1.48). Catalysed by uridine kinase: UCK2, UCK1.
  Cytidine => CMP. dATP + Cytidine <=> dADP + CMP (R01548). Catalysed by uridine kinase: UCK2, UCK1.
  Cytidine => CMP. dGTP + Cytidine <=> dGDP + CMP (R02091). Catalysed by uridine kinase: UCK2, UCK1.
  Cytidine => CMP. dCTP + Cytidine <=> dCDP + CMP (R02371). Catalysed by uridine kinase: UCK2, UCK1.
  Cytidine => CMP. dUTP + Cytidine <=> dUDP + CMP (R02372). Catalysed by uridine kinase: UCK2, UCK1.
  CTP => CDP. CTP + H2O <=> CDP + Orthophosphate (R00569, EC 3.6.1.5). Catalysed by apyrase: ENTPD1, ENTPD3, 104322864.
  P1,P4-Bis(5'-uridyl) tetraphosphate => UTP. P1,P4-Bis(5'-uridyl) tetraphosphate + H2O <=> UTP + UMP (R00969, EC 3.6.1.17). Catalysed by bis(5'-nucleosidyl)-tetraphosphatase: NUDT2 (104319071).
  Pseudouridine => Pseudouridine 5'-phosphate. ATP + Pseudouridine <=> ADP + Pseudouridine 5'-phosphate (R03315, EC 2.7.1.83). Catalysed by pseudouridylate synthase / pseudouridine kinase: 104324611.

Compounds on the reference map, across all species
UDP; DNA; RNA; CMP; CTP; L-Glutamine; UTP; Urea; beta-Alanine; UMP; Uracil; CDP; 5-Phospho-alpha-D-ribose 1-diphosphate; Carbamoyl phosphate; Thymine; Thymidine; 3-Oxopropanoate; dCMP; Orotate; Uridine; (S)-Dihydroorotate; dTDP; dTMP; dUMP; Cytosine; Malonate; 5,6-Dihydrouracil; N-Carbamoyl-L-aspartate; dCTP; dTTP; dUTP; Cytidine; Deoxyuridine; 2-Deoxy-D-ribose 1-phosphate; dCDP; Barbiturate; Deoxycytidine; 3',5'-Cyclic CMP; 3-Hydroxypropanoate; Orotidine 5'-phosphate; Pseudouridine 5'-phosphate; (R)-3-Amino-2-methylpropanoate; dUDP; 3'-UMP; Carbamate; Pseudouridine; Methylmalonate; 2',3'-Cyclic CMP; 2',3'-Cyclic UMP; 5-Methylcytosine; 3-Ureidopropionate; 5-Hydroxymethyldeoxycytidylate; 5-Methylbarbiturate; 3'-CMP; P1,P4-Bis(5'-uridyl) tetraphosphate; 2'-Deoxy-5-hydroxymethylcytidine-5'-diphosphate; 2'-Deoxy-5-hydroxymethylcytidine-5'-triphosphate; 3-Oxo-3-ureidopropanoate; (Z)-3-Ureidoacrylate peracid; (Z)-3-Peroxyaminoacrylate; Aminoacrylate; Ureidoacrylate; 3-Oxo-3-ureidoisobutyrate; (R)-5,6-Dihydrothymine; (R)-3-Ureidoisobutyrate; 3',5'-Cyclic UMP

Name of this pathway: Pyrimidine metabolism - Haliaeetus albicilla (white-tailed eagle)
KEGG pathway hald00240
Class: Metabolism > Nucleotide metabolism

Modules complete in this genome
  Pyrimidine degradation, uracil => beta-alanine, thymine => 3-aminoisobutanoate (M00046)
  Pyrimidine ribonucleotide biosynthesis, UMP => UDP/UTP,CDP/CTP (M00052)
  Deoxyribonucleotide biosynthesis, ADP/GDP/CDP/UDP => dATP/dGTP/dCTP/dUTP (M00053)
  Pyrimidine deoxyribonucleotide biosynthesis, UDP => dTTP (M00938)

Related pathways
  Pentose phosphate pathway; Arginine biosynthesis; Alanine, aspartate and glutamate metabolism; Valine, leucine and isoleucine degradation; beta-Alanine metabolism
